Integrated stress response (ISR) signaling pathway - Capnocytophaga canis
KEGG pathway cacs04156
Organism: Capnocytophaga canis (Prokaryotes > Bacteria > Bacteroidota > Capnocytophaga)
Genes are placed on KEGG's reference pathway by orthology. The organism may not use every step.
Only part of this genome's gene assignments is listed here.
Class: Cellular Processes > Cell growth and death

## Genes
  groL (ACF3OB_05260): chaperonin GroEL [K04077; EC 5.6.1.7]
